Hepatitis B - Lemur catta (Ring-tailed lemur)
KEGG pathway lcat05161
Organism: Lemur catta (Ring-tailed lemur) (Eukaryotes > Animals > Mammals > Primates)
Genes are placed on KEGG's reference pathway by orthology. The organism may not use every step.
Class: Human Diseases > Infectious disease: viral

Interactions and regulation (reference wiring, genes placed by orthology):
- Key: -> activation, -| inhibition, => induced expression, =| repressed expression, --- binding, -+- dissociation, ..> indirect effect, -/- lost interaction, ... state change.
- TGFB1/TGFB2/TGFB3 -> the complex of TGFBR1 + TGFBR2
- TGFBR1 -> SMAD3 (phosphorylation)
- SMAD3 ... SMAD3
- SMAD3 => CDKN1A
- MAPK9/MAPK10/MAPK8 -> SMAD3 (phosphorylation)
- SMAD3 => MYC
- EGR2/EGR3 => FASLG
- EGR2/EGR3 --- CREBBP/EP300
- NFKB1 -| NFKB1/RELA
- NFKB1/RELA => MMP9; BCL2
- NFKB1/RELA -+- NFKBIA
- FASLG -> FAS
- FAS -> FADD
- FADD -> the complex of CASP8 + CASP10
- the complex of CASP8 + CASP10 -> BID; CASP3
- PIK3CB group (PIK3CB, PIK3CA, PIK3CD, PIK3R2, PIK3R1, 123634187 [PIK3R1_2_3]) -> AKT2/AKT3/AKT1 (phosphorylation, indirect effect)
- AKT2/AKT3/AKT1 -> CHUK/IKBKB/IKBKG (phosphorylation)
- AKT2/AKT3/AKT1 -| BAD (phosphorylation)
- CHUK/IKBKB/IKBKG -> NFKBIA
- 123641788 [CASP12] -> CASP3
- TP53 => BAX; FAS; CDKN1A
- CDKN1A -| the complex of CCNE1/CCNE2 + CDK2; the complex of CDK2 + CCNA2/CCNA1
- the complex of CCNE1/CCNE2 + CDK2 -> RB1
- RB1 -+- E2F1/E2F2/E2F3
- BCL2 -| BAX
- APAF1 -> CASP9
- APAF1 --- 123620171 [CYC] group (123620171 [CYC], 123638028 [CYC], 123638197 [CYC], 123639916 [CYC], 123643690 [CYC], 123645426 [CYC], 123647359 [CYC], 123650585 [CYC])
- CASP9 -> CASP3
- BIRC5 -| CASP9; CASP3
- ATP6AP1 --- PRKCA/PRKCB/PRKCG
- CCNE1/CCNE2 -+- RB1
- JAK1 group (JAK1, JAK2, JAK3, TYK2) -> STAT1 group (STAT1, STAT2, STAT4, STAT5B, STAT6, 123620959 [STAT5A]); STAT3 (phosphorylation)
- MAPK9/MAPK10/MAPK8 -> JUN; SMAD4
- NFATC1 group (NFATC1, NFATC2, NFATC3, NFATC4) => TNF
- Calcium cation -> PTK2B
- PTK2B -> SRC
- SRC -> GRB2
- GRB2 -> SOS1/SOS2
- SOS1/SOS2 -> HRAS/KRAS/NRAS
- HRAS/KRAS/NRAS -> ARAF/BRAF/RAF1; MAP3K1
- ARAF/BRAF/RAF1 -> MAP2K1/MAP2K2 (phosphorylation)
- MAP2K1/MAP2K2 -> MAPK1/MAPK3 (phosphorylation)
- MAPK1/MAPK3 -> CREB1 group (CREB1, CREB3L3, CREB3L4, CREB3L1, CREB3, CREB3L2, ATF2, ATF4, ATF6B, 123647634 [CREB5]) (phosphorylation, indirect effect)
- PRKCA/PRKCB/PRKCG -> ARAF/BRAF/RAF1
- NFKBIA -+- NFKB1/RELA
- the complex of CREB1 group + ATF2 => CXCL8; PCNA
- JUN/FOS => MMP9
- TLR2 -> the complex of MYD88 + TIRAP
- the complex of MYD88 + TIRAP -> the complex of IRAK1 + IRAK4
- the complex of IRAK1 + IRAK4 -> TIRAP
- NFKB1/RELA => TNF; IL6
- IRAK4 -> TLR4; TRAF6
- TLR4 -> TICAM2
- TICAM2 -> TICAM1
- TICAM1 -> TRAF3
- TRAF3 -> TBK1
- TRAF6 -> TAB1
- TLR3 -> TICAM1
- MAP3K7 -> CHUK/IKBKB/IKBKG; MAP2K1/MAP2K2; MAP2K3/MAP2K6; MAP2K4/MAP2K7 (phosphorylation)
- CHUK/IKBKB/IKBKG phosphorylates NFKBIA
- MAP2K3/MAP2K6 -> MAPK14 group (MAPK14, MAPK13, MAPK12, MAPK11) (phosphorylation)
- MAPK14 group -> MAPK9 group (MAPK9, MAPK10, MAPK8, JUN)
- MAP2K1/MAP2K2 -> MAPK14 group; MAPK9/MAPK10/MAPK8 (phosphorylation)
- MAPK9/MAPK10/MAPK8 -> SRC
- MAPK9/MAPK10/MAPK8 -> MAPK9 group (phosphorylation)
- 123645632 [IFNA] group (123645632 [IFNA], 123645638 [IFNA], 123645752 [IFNA], 123645754 [IFNA], 123645755 [IFNA], 123645758 [IFNA], 123646712 [IFNA]) -> IFNAR1
- IFNAR1 -> the complex of STAT1 + STAT2 (phosphorylation, indirect effect)
- the complex of STAT1 + STAT2 => MYD88
- RIGI -> MAVS
- MAVS -> TRAF3
- IFIH1 -> MAVS
- the complex of TBK1 + IKBKE -> IRF3/IRF7 (phosphorylation)
- IRF3/IRF7 => 123645632 [IFNA] group; IFNB1

Genes:
- PIK3CB (123629856): phosphatidylinositol 4,5-bisphosphate 3-kinase catalytic subunit beta isoform isoform X1 [K00922; EC 2.7.1.153]
- PIK3CA (123630278): phosphatidylinositol 4,5-bisphosphate 3-kinase catalytic subunit alpha isoform [K00922; EC 2.7.1.153]
- PIK3CD (123634506): phosphatidylinositol 4,5-bisphosphate 3-kinase catalytic subunit delta isoform [K00922; EC 2.7.1.153]
- MMP9 (123622569): matrix metalloproteinase-9 [K01403; EC 3.4.24.35]
- APAF1 (123639404): apoptotic protease-activating factor 1 isoform X1 [K02084]
- BAD (123641429): bcl2-associated agonist of cell death isoform X1 [K02158]
- BAX (123623846): apoptosis regulator BAX isoform X1 [K02159]
- BCL2 (123621883): apoptosis regulator Bcl-2 [K02161]
- CASP3 (123638644): caspase-3 isoform X1 [K02187; EC 3.4.22.56]
- CDK2 (123639673): cyclin-dependent kinase 2 isoform X1 [K02206; EC 2.7.11.22]
- FADD (123642797): FAS-associated death domain protein [K02373]
- NFKB1 (123627206): nuclear factor NF-kappa-B p105 subunit isoform X1 [K02580]
- 123634187: phosphatidylinositol 3-kinase regulatory subunit gamma [K02649]
- PIK3R2 (123639706): phosphatidylinositol 3-kinase regulatory subunit beta [K02649]
- PIK3R1 (123648578): phosphatidylinositol 3-kinase regulatory subunit alpha isoform X1 [K02649]
- PRKCA (123621118): protein kinase C alpha type isoform X1 [K02677; EC 2.7.11.13]
- HRAS (123642937): GTPase HRas isoform X1 [K02833]
- SOS1 (123636823): son of sevenless homolog 1 isoform X1 [K03099]
- SOS2 (123649468): son of sevenless homolog 2 [K03099]
- TNF (123631724): tumor necrosis factor [K03156]
- TRAF3 (123644162): TNF receptor-associated factor 3 isoform X1 [K03174]
- TRAF6 (123642600): TNF receptor-associated factor 6 [K03175; EC 2.3.2.27]
- ATP6AP1 (123628492): V-type proton ATPase subunit S1 isoform X1 [K03662]
- GRB2 (123650792): growth factor receptor-bound protein 2 [K04364]
- BRAF (123647642): serine/threonine-protein kinase B-raf isoform X1 [K04365; EC 2.7.11.1]
- RAF1 (123638125): RAF proto-oncogene serine/threonine-protein kinase isoform X1 [K04366; EC 2.7.11.1]
- MAP2K1 (123631625): dual specificity mitogen-activated protein kinase kinase 1 [K04368; EC 2.7.12.2]
- MAP2K2 (123633879): dual specificity mitogen-activated protein kinase kinase 2 [K04369; EC 2.7.12.2]
- MAPK1 (123626228): mitogen-activated protein kinase 1 [K04371; EC 2.7.11.24]
- MAPK3 (123632778): mitogen-activated protein kinase 3 isoform X1 [K04371; EC 2.7.11.24]
- ATF4 (123640339): cyclic AMP-dependent transcription factor ATF-4 [K04374]
- ELK1 (123628633): ETS domain-containing protein Elk-1 isoform X1 [K04375]
- MYC (123644625): myc proto-oncogene protein [K04377]
- FOS (123646534): proto-oncogene c-Fos [K04379]
- TGFBR2 (123627989): TGF-beta receptor type-2 isoform X1 [K04388; EC 2.7.11.30]
- FASLG (123634668): tumor necrosis factor ligand superfamily member 6 [K04389]
- FAS (123649928): tumor necrosis factor receptor superfamily member 6 isoform X1 [K04390]
- CASP8 (123643895): caspase-8 isoform X1 [K04398; EC 3.4.22.61]
- CASP9 (123635958): caspase-9 isoform X1 [K04399; EC 3.4.22.62]
- CASP10 (123643896): caspase-10 [K04400; EC 3.4.22.63]
- TAB1 (123640344): TGF-beta-activated kinase 1 and MAP3K7-binding protein 1 [K04403]
- TAB2 (123633357): TGF-beta-activated kinase 1 and MAP3K7-binding protein 2 [K04404]
- MAP3K1 (123647994): mitogen-activated protein kinase kinase kinase 1 isoform X1 [K04416; EC 2.7.11.25]
- MAP3K7 (123633076): mitogen-activated protein kinase kinase kinase 7 isoform X1 [K04427; EC 2.7.11.25]
- MAP2K4 (123621224): dual specificity mitogen-activated protein kinase kinase 4 isoform X1 [K04430; EC 2.7.12.2]
- MAP2K7 (123635482): dual specificity mitogen-activated protein kinase kinase 7 isoform X1 [K04431; EC 2.7.12.2]
- MAP2K3 (123650554): dual specificity mitogen-activated protein kinase kinase 3 isoform X1 [K04432; EC 2.7.12.2]
- MAP2K6 (123650624): dual specificity mitogen-activated protein kinase kinase 6 [K04433; EC 2.7.12.2]
- MAPK9 (123621799): mitogen-activated protein kinase 9 isoform X1 [K04440; EC 2.7.11.24]
- MAPK10 (123627295): mitogen-activated protein kinase 10 isoform X1 [K04440; EC 2.7.11.24]
- MAPK8 (123650465): mitogen-activated protein kinase 8 isoform X1 [K04440; EC 2.7.11.24]
- MAPK14 (123632869): mitogen-activated protein kinase 14 isoform X1 [K04441; EC 2.7.11.24]
- MAPK13 (123632871): mitogen-activated protein kinase 13 [K04441; EC 2.7.11.24]
- MAPK12 (123640770): mitogen-activated protein kinase 12 [K04441; EC 2.7.11.24]
- MAPK11 (123640771): mitogen-activated protein kinase 11 isoform X1 [K04441; EC 2.7.11.24]
- NFATC1 (123621580): nuclear factor of activated T-cells, cytoplasmic 1 isoform X1 [K04446]
- JAK2 (123646669): tyrosine-protein kinase JAK2 [K04447; EC 2.7.10.2]
- JUN (123635592): transcription factor AP-1 [K04448]
- ATF2 (123643408): cyclic AMP-dependent transcription factor ATF-2 isoform X1 [K04450]
- TP53 (123650900): cellular tumor antigen p53 [K04451]
- AKT2 (123624322): RAC-beta serine/threonine-protein kinase isoform X1 [K04456; EC 2.7.11.1]
- AKT3 (123627566): RAC-gamma serine/threonine-protein kinase isoform X1 [K04456; EC 2.7.11.1]
- AKT1 (123643797): RAC-alpha serine/threonine-protein kinase [K04456; EC 2.7.11.1]
- CHUK (123650134): inhibitor of nuclear factor kappa-B kinase subunit alpha isoform X1 [K04467; EC 2.7.11.10]
- CREBBP (123632318): CREB-binding protein isoform X1 [K04498; EC 2.3.1.48]
- EP300 (123640316): histone acetyltransferase p300 [K04498; EC 2.3.1.48]
- SMAD4 (123621953): mothers against decapentaplegic homolog 4 isoform X1 [K04501]
- TGFBR1 (123645745): TGF-beta receptor type-1 isoform X1 [K04674; EC 2.7.11.30]
- STAT3 (123620960): signal transducer and activator of transcription 3 isoform X1 [K04692]
- BID (123640175): BH3-interacting domain death agonist [K04726]
- MYD88 (123627174): myeloid differentiation primary response protein MyD88 [K04729]
- IRAK1 (123628474): interleukin-1 receptor-associated kinase 1 [K04730; EC 2.7.11.1]
- IRAK4 (123639836): interleukin-1 receptor-associated kinase 4 isoform X1 [K04733; EC 2.7.11.1]
- NFKBIA (123650127): NF-kappa-B inhibitor alpha [K04734]
- RELA (123641353): transcription factor p65 isoform X1 [K04735]
- 123641788: LOW QUALITY PROTEIN: inactive caspase-12-like [K04741; EC 3.4.22.-]
- PCNA (123622577): proliferating cell nuclear antigen [K04802]
- IFNAR1 (123630696): interferon alpha/beta receptor 1 [K05130]
- TLR3 (123638623): toll-like receptor 3 [K05401]
- TIRAP (123641582): toll-interleukin 1 receptor (TIR) domain-containing adaptor protein [K05403]
- IL6 (123646908): interleukin-6 [K05405]
- TICAM2 (123648638): TIR domain-containing adapter molecule 2 [K05409]
- TBK1 (123639558): serine/threonine-protein kinase TBK1 isoform X1 [K05410; EC 2.7.11.10]
- IRF3 (123623813): interferon regulatory factor 3 isoform X1 [K05411]
- 123645632: interferon alpha [K05414]
- 123645638: interferon alpha [K05414]
- 123645752: interferon alpha [K05414]
- 123645754: interferon alpha [K05414]
- 123645755: interferon alpha [K05414]
- 123645758: interferon alpha [K05414]
- 123646712: interferon alpha [K05414]
- IFNB1 (123646249): interferon beta [K05415]
- SRC (123622361): proto-oncogene tyrosine-protein kinase Src [K05704; EC 2.7.10.2]
- TICAM1 (123636728): TIR domain-containing adapter molecule 1 [K05842]
- CREB1 (123644073): cyclic AMP-responsive element-binding protein 1 isoform X1 [K05870]
- PTK2B (123626648): protein-tyrosine kinase 2-beta isoform X1 [K05871; EC 2.7.10.2]
- HSPG2 (123635874): LOW QUALITY PROTEIN: basement membrane-specific heparan sulfate proteoglycan core protein [K06255]
- RB1 (123649357): retinoblastoma-associated protein isoform X1 [K06618]
- E2F3 (123638325): transcription factor E2F3 isoform X1 [K06620]
- CDKN1A (123632883): cyclin-dependent kinase inhibitor 1 [K06625]
- CCNE1 (123624519): G1/S-specific cyclin-E1 isoform X1 [K06626]
- CCNE2 (123644579): G1/S-specific cyclin-E2 isoform X1 [K06626]
- CCNA2 (123638601): cyclin-A2 [K06627]
- CCNA1 (123649215): cyclin-A1 isoform X1 [K06627]
- IKBKB (123626609): inhibitor of nuclear factor kappa-B kinase subunit beta isoform X1 [K07209; EC 2.7.11.10]
- IKBKG (123628501): NF-kappa-B essential modulator isoform X1 [K07210]
- IKBKE (123627128): inhibitor of nuclear factor kappa-B kinase subunit epsilon isoform X1 [K07211; EC 2.7.11.10]
- KRAS (123639921): GTPase KRas [K07827]
- NRAS (123635081): GTPase NRas [K07828]
- BIRC5 (123650645): baculoviral IAP repeat-containing protein 5 [K08731]
- 123620171: cytochrome c [K08738]
- 123638028: cytochrome c [K08738]
- 123638197: cytochrome c [K08738]
- 123639916: cytochrome c [K08738]
- 123643690: cytochrome c [K08738]
- 123645426: cytochrome c [K08738]
- 123647359: cytochrome c [K08738]
- 123650585: cytochrome c [K08738]
- ARAF (123628637): serine/threonine-protein kinase A-Raf isoform X1 [K08845; EC 2.7.11.1]
- 123647634: cyclic AMP-responsive element-binding protein 5 isoform X1 [K09047]
- CREB3L3 (123633885): cyclic AMP-responsive element-binding protein 3-like protein 3 isoform X1 [K09048]
- CREB3L4 (123634008): cyclic AMP-responsive element-binding protein 3-like protein 4 isoform X1 [K09048]
- CREB3L1 (123642645): cyclic AMP-responsive element-binding protein 3-like protein 1 isoform X1 [K09048]
- CREB3 (123646158): cyclic AMP-responsive element-binding protein 3 [K09048]
- CREB3L2 (123647675): cyclic AMP-responsive element-binding protein 3-like protein 2 isoform X1 [K09048]
- ATF6B (123631772): cyclic AMP-dependent transcription factor ATF-6 beta [K09049]
- E2F2 (123634427): transcription factor E2F2 isoform X1 [K09389]
- IRF7 (123642940): interferon regulatory factor 7 isoform X1 [K09447]
- CXCL8 (123624520): interleukin-8 [K10030]
- DDB2 (123642672): DNA damage-binding protein 2 isoform X1 [K10140]
- TLR2 (123638501): toll-like receptor 2 [K10159]
- TLR4 (123646094): toll-like receptor 4 [K10160]
- DDB1 (123641249): DNA damage-binding protein 1 [K10610]
- JAK1 (123635562): tyrosine-protein kinase JAK1 [K11217; EC 2.7.10.2]
- JAK3 (123639564): tyrosine-protein kinase JAK3 isoform X1 [K11218; EC 2.7.10.2]
- TYK2 (123634210): non-receptor tyrosine-protein kinase TYK2 isoform X1 [K11219; EC 2.7.10.2]
- STAT1 (123643619): signal transducer and activator of transcription 1-alpha/beta [K11220]
- STAT2 (123639648): signal transducer and activator of transcription 2 [K11221]
- STAT4 (123643618): signal transducer and activator of transcription 4 [K11222]
- 123620959: signal transducer and activator of transcription 5A [K11223]
- STAT5B (123620957): signal transducer and activator of transcription 5B isoform X1 [K11224]
- STAT6 (123639619): signal transducer and activator of transcription 6 isoform X1 [K11225]
- 123629102: ATP-dependent RNA helicase DDX3X isoform X1 [K11594; EC 5.6.2.7]
- EGR2 (123649935): E3 SUMO-protein ligase EGR2 isoform X1 [K12496]
- EGR3 (123626414): early growth response protein 3 isoform X1 [K12497]
- RIGI (123646234): antiviral innate immune response receptor RIG-I [K12646; EC 5.6.2.6]
- IFIH1 (123643203): interferon-induced helicase C domain-containing protein 1 isoform X1 [K12647; EC 5.6.2.6]
- MAVS (123622556): mitochondrial antiviral-signaling protein isoform X1 [K12648]
- TGFB1 (123624079): transforming growth factor beta-1 proprotein isoform X1 [K13375]
- TGFB2 (123626839): transforming growth factor beta-2 proprotein isoform X1 [K13376]
- TGFB3 (123646462): transforming growth factor beta-3 proprotein isoform X1 [K13377]
- SLC10A1 (123642973): LOW QUALITY PROTEIN: sodium\/bile acid cotransporter [K14341]
- VDAC3 (123626606): voltage-dependent anion-selective channel protein 3 isoform X1 [K15041]
- YWHAB (123622634): 14-3-3 protein beta/alpha [K16197]
- YWHAQ (123636586): 14-3-3 protein theta [K16197]
- YWHAZ (123644808): 14-3-3 protein zeta/delta [K16197]
- NFATC2 (123622732): nuclear factor of activated T-cells, cytoplasmic 2 [K17332]
- NFATC3 (123625176): nuclear factor of activated T-cells, cytoplasmic 3 isoform X1 [K17333]
- NFATC4 (123650673): nuclear factor of activated T-cells, cytoplasmic 4 isoform X1 [K17334]
- E2F1 (123622430): transcription factor E2F1 isoform X1 [K17454]
- PRKCB (123632490): protein kinase C beta type isoform X1 [K19662; EC 2.7.11.13]
- PRKCG (123624654): LOW QUALITY PROTEIN: protein kinase C gamma type [K19663; EC 2.7.11.13]
- SMAD3 (123631693): mothers against decapentaplegic homolog 3 isoform X1 [K23605]
